Organism: Malus domestica
Source: MapMan bin assignment (PLAZA 5.0)

Component (6):
MD10G1256100, MD10G1178800, MD05G1192200, MD08G1025000, MD11G1256000, MD05G1060000

MapMan bin: DNA damage response > homologous recombination repair (HR) > BRCA1-BARD1 DNA-damage response heterodimer
Identifier: 14.3.1
Parent bin: DNA damage response > homologous recombination repair (HR)
Child terms with annotated genes: DNA damage response > homologous recombination repair (HR) > BRCA1-BARD1 DNA-damage response heterodimer > component BRCA1/BARD1 (6)
